Organism: Mus musculus (translated from human by orthology)
Evidence: text mining, prediction, high-throughput screens or automatic expansion of pathway diagrams; not curated as such by hand

Text-mined or predicted regulation:
- Gata3 (Trans-acting T-cell-specific transcription factor GATA-3) induces transcription of [this gene product] [ExTRI, PAZAR, DoRothEA confidence D; PMID 21613215]
- Gata6 (Transcription factor GATA-6) induces transcription of [this gene product] [ExTRI; PMID 22182512]
- Nfat5 (Nuclear factor of activated T-cells 5) induces transcription of [this gene product] [ExTRI; PMID 17846422]
- Prdm1 (PR domain zinc finger protein 1) induces transcription of [this gene product] [ExTRI; PMID 17846422]
- Tbx21 (T-box transcription factor TBX21) induces transcription of [this gene product] [ExTRI; PMID 21613215]
- Transcription factors without a cited paper, each regulates transcription of [this gene product]: Cebpa, Ctcf, E2f1, E2f4, Egr1, Esr1, Ets1, Foxa1, Gata2, Hnf4a, Mitf, Runx1, Stat1, Tfap2c [PAZAR, DoRothEA confidence D]; Mef2a, Rxra, Terf1 [ReMap, DoRothEA confidence D]; Znf263 [HOCOMOCO, JASPAR, PAZAR, DoRothEA confidence C]

Target: Dusp16
Identifier: Q6PCP3